# SV2B
Organism: Homo sapiens
Evidence: text mining, prediction, high-throughput screens or automatic expansion of pathway diagrams; not curated as such by hand
Identifier: Q7L1I2
Protein name: Synaptic vesicle glycoprotein 2B

Text-mined or predicted regulation:
Transcription factors without a cited paper, each regulates transcription of SV2B: AHR, ASCL1, CREM, HIF1A, LYL1, NME2, NR4A1, RUNX3, SMAD4, TCF7, ZNF143 [ReMap, DoRothEA confidence D]; CEBPA, EGR1, ESR1, FOS, FOXA1, GATA3, HNF4A, MITF, PRDM14, STAT1, TAL1, TFAP2C, ZNF263 [PAZAR, DoRothEA confidence D]; CTCF [PAZAR, ReMap, DoRothEA confidence B]; ERG [ARACNe-GTEx, ReMap, DoRothEA confidence C]; ETS1 [ARACNe-GTEx, PAZAR, DoRothEA confidence D]